A KEGG organism pathway
Organism: Mycoplasma struthionis (Prokaryotes > Bacteria > Mycoplasmatota > Mycoplasma)
The steps and any description are KEGG's general ones. This genome's genes are matched to them by orthology.
Only part of this genome's gene assignments is listed here.

## Genes
mutM (EGN60_01360): formamidopyrimidine-DNA glycosylase [K10563; EC 3.2.2.23, 4.2.99.18]

This pathway is Base excision repair - Mycoplasma struthionis.
KEGG pathway mstr03410
Class: Genetic Information Processing > Replication and repair
